Pathway: Carbon fixation pathways in prokaryotes - Thermomonas brevis
KEGG pathway tbv00720
Organism: Thermomonas brevis (Prokaryotes > Bacteria > other Gammaproteobacteria > Thermomonas)
The steps and any description are KEGG's general ones. This genome's genes are matched to them by orthology.
Class: Metabolism > Energy metabolism

## Reductive citrate cycle (Arnon-Buchanan cycle) (module M00173, partly present)
Step 1: Acetyl-CoA => Pyruvate. Reaction R01196 or R10866. No gene is listed for this step.
Step 2: Pyruvate => Phosphoenolpyruvate. ATP + Pyruvate + H2O <=> AMP + Phosphoenolpyruvate + Orthophosphate (R00199, EC 2.7.9.2). Catalysed by pyruvate, water dikinase: ppsA (H9L17_01185).
Step 3: Phosphoenolpyruvate => Oxaloacetate. Orthophosphate + Oxaloacetate <=> H2O + Phosphoenolpyruvate + CO2 (R00345, EC 4.1.1.31). Catalysed by phosphoenolpyruvate carboxylase: ppc (H9L17_11235).
Step 4: Oxaloacetate => (S)-Malate. (S)-Malate + NAD+ <=> Oxaloacetate + NADH + H+ (R00342, EC 1.1.1.37). Catalysed by malate dehydrogenase: H9L17_12270.
Step 5: (S)-Malate <=> Fumarate. (S)-Malate <=> Fumarate + H2O (R01082, EC 4.2.1.2). Catalysed by fumarate hydratase, class I: H9L17_02285; fumarate hydratase, class II: H9L17_01500.
Step 6: Fumarate <=> Succinate. Quinone + Succinate <=> Hydroquinone + Fumarate (R02164, EC 1.3.5.1). Catalysed by succinate dehydrogenase flavoprotein subunit: H9L17_02195; succinate dehydrogenase iron-sulfur subunit: H9L17_02190; succinate dehydrogenase cytochrome b subunit: sdhC (H9L17_02205); succinate dehydrogenase membrane anchor subunit: sdhD (H9L17_02200).
Step 7: Succinate => Succinyl-CoA. ATP + Succinate + CoA <=> ADP + Orthophosphate + Succinyl-CoA (R00405, EC 6.2.1.5). Catalysed by succinyl-CoA synthetase alpha subunit: sucD (H9L17_10865); succinyl-CoA synthetase beta subunit: sucC (H9L17_10860).
Step 8: Succinyl-CoA => 2-Oxoglutarate. Reaction R01197. No gene is listed for this step.
Step 9: 2-Oxoglutarate => Isocitrate. Isocitrate + NADP+ <=> 2-Oxoglutarate + CO2 + NADPH + H+ (R00267, EC 1.1.1.42). Catalysed by isocitrate dehydrogenase: H9L17_08200.
Step 10: Isocitrate => cis-Aconitate. Isocitrate <=> cis-Aconitate + H2O (R01900, EC 4.2.1.3). Catalysed by aconitate hydratase 2 / 2-methylisocitrate dehydratase: acnB (H9L17_00295); aconitate hydratase A / 2-methylisocitrate dehydratase: acnA (H9L17_00275).
Step 11: cis-Aconitate => Citrate. Citrate <=> cis-Aconitate + H2O (R01325, EC 4.2.1.3). Catalysed by aconitate hydratase 2 / 2-methylisocitrate dehydratase: acnB; aconitate hydratase A / 2-methylisocitrate dehydratase: acnA.
Step 12: Citrate => (3S)-Citryl-CoA. Reaction R01322. No gene is listed for this step.
Step 13: (3S)-Citryl-CoA => Oxaloacetate + Acetyl-CoA. Reaction R00354. No gene is listed for this step.

## Further reactions
- Acetyl-CoA => Malonyl-CoA. ATP + Acetyl-CoA + HCO3- <=> ADP + Orthophosphate + Malonyl-CoA (R00742, EC 6.4.1.2). Catalysed by acetyl-CoA carboxylase, biotin carboxylase subunit: accC (H9L17_06600); acetyl-CoA carboxylase carboxyl transferase subunit alpha: H9L17_13015; acetyl-CoA carboxylase carboxyl transferase subunit beta: H9L17_03415; acetyl-CoA carboxylase biotin carboxyl carrier protein: H9L17_06595.
- Acetoacetyl-CoA => Acetyl-CoA. 2 Acetyl-CoA <=> CoA + Acetoacetyl-CoA (R00238, EC 2.3.1.9). Catalysed by acetyl-CoA C-acetyltransferase: H9L17_14950, H9L17_07740.
- 10-Formyltetrahydrofolate => 5,10-Methenyltetrahydrofolate. 5,10-Methenyltetrahydrofolate + H2O <=> 10-Formyltetrahydrofolate + H+ (R01655, EC 3.5.4.9). Catalysed by methylenetetrahydrofolate dehydrogenase (NADP+) / methenyltetrahydrofolate cyclohydrolase: folD (H9L17_01225).
- 5,10-Methenyltetrahydrofolate => 5,10-Methylenetetrahydrofolate. 5,10-Methylenetetrahydrofolate + NADP+ <=> 5,10-Methenyltetrahydrofolate + NADPH (R01220, EC 1.5.1.5). Catalysed by methylenetetrahydrofolate dehydrogenase (NADP+) / methenyltetrahydrofolate cyclohydrolase: folD.
- 5,10-Methylenetetrahydrofolate => 5-Methyltetrahydrofolate. 5-Methyltetrahydrofolate + NAD+ <=> 5,10-Methylenetetrahydrofolate + NADH + H+ (R07168, EC 1.5.1.54). Catalysed by methylenetetrahydrofolate reductase (NADH): metF (H9L17_11430).
- Acetyl phosphate <=> Acetate. ATP + Acetate <=> ADP + Acetyl phosphate (R00315, EC 2.7.2.1). Catalysed by acetate kinase: H9L17_00770.
- Acetate => Acetyl-CoA. ATP + Acetate + CoA <=> AMP + Diphosphate + Acetyl-CoA (R00235, EC 6.2.1.1). Catalysed by acetyl-CoA synthetase: acs (H9L17_09055).
